(R)-pantothenate biosynthesis in Rhizoctonia solani 123E

Class: Cofactor biosynthesis. Proteins placed by automatic annotation (unreviewed entries).

Sub-pathway: (R)-pantoate from 3-methyl-2-oxobutanoate
Step 1 of 2: 3-methyl-2-oxobutanoate hydroxymethyltransferase (EC 2.1.2.11). Genes: V565_045860 (A0A074S6D7), V565_018450 (A0A074SWX2)
  (6R)-5,10-methylene-5,6,7,8-tetrahydrofolate + 3-methyl-2-oxobutanoate + H2O = 2-dehydropantoate + (6S)-5,6,7,8-tetrahydrofolate [RHEA:11824]

Sub-pathway: (R)-pantothenate from (R)-pantoate and beta-alanine
Step 1 of 1: pantoate--beta-alanine ligase (AMP-forming) (EC 6.3.2.1). Genes: V565_118270 (A0A074RNN3)
  (R)-pantoate + beta-alanine + ATP = (R)-pantothenate + AMP + diphosphate + H(+) [RHEA:10912]
